Carotenoid biosynthesis - Cronobacter muytjensii
KEGG pathway cmw00906
Organism: Cronobacter muytjensii (Prokaryotes > Bacteria > Enterobacteria > Cronobacter)
Projected from a reference pathway through KEGG orthologs, so not all of it need apply to this organism.
Class: Metabolism > Metabolism of terpenoids and polyketides

Lycopene biosynthesis, geranylgeranyl-PP => lycopene (module M00097, complete in this genome)
1) Geranylgeranyl diphosphate => Prephytoene diphosphate. 2 Geranylgeranyl diphosphate <=> Diphosphate + Prephytoene diphosphate (R02065, EC 2.5.1.32). Catalysed by 15-cis-phytoene synthase: AFK63_01865.
2) Prephytoene diphosphate => 15-cis-Phytoene. Prephytoene diphosphate <=> Diphosphate + 15-cis-Phytoene (R04218, EC 2.5.1.32). Catalysed by 15-cis-phytoene synthase: AFK63_01865.
3) 15-cis-Phytoene => 15,9'-dicis-Phytofluene. Reaction R09653. No gene is listed for this step.
4) 15,9'-dicis-Phytofluene => 9,15,9'-tricis-zeta-Carotene. Reaction R09654. No gene is listed for this step.
5) 9,15,9'-tricis-zeta-Carotene => 9,9'-dicis-zeta-Carotene. Reaction R09655. No gene is listed for this step.
6) 9,9'-dicis-zeta-Carotene => 7,9,9'-tricis-Neurosporene. Reaction R09656. No gene is listed for this step.
7) 7,9,9'-tricis-Neurosporene => 7,9,7',9'-tetracis-Lycopene. Reaction R09658. No gene is listed for this step.
8) 7,9,7',9'-tetracis-Lycopene => Lycopene. Reaction R07512. No gene is listed for this step.
9) From the product of step 2: 15-cis-Phytoene => all-trans-Phytofluene. 15-cis-Phytoene + Acceptor <=> all-trans-Phytofluene + Reduced acceptor (R09692, EC 1.3.99.28, 1.3.99.29, 1.3.99.31). Catalysed by phytoene desaturase: AFK63_01870.
10) all-trans-Phytofluene => all-trans-zeta-Carotene. all-trans-Phytofluene + Acceptor <=> all-trans-zeta-Carotene + Reduced acceptor (R04787, EC 1.3.99.28, 1.3.99.29, 1.3.99.31). Catalysed by phytoene desaturase: AFK63_01870.
11) all-trans-zeta-Carotene => all-trans-Neurosporene. all-trans-zeta-Carotene + Reduced acceptor + Oxygen <=> all-trans-Neurosporene + 2 H2O + Acceptor (R04798, EC 1.3.99.26, 1.3.99.28, 1.3.99.31). Catalysed by phytoene desaturase: AFK63_01870.
12) all-trans-Neurosporene => Lycopene. all-trans-Neurosporene + Reduced acceptor + Oxygen <=> Lycopene + Acceptor + 2 H2O (R04800, EC 1.3.99.26, 1.3.99.31). Catalysed by phytoene desaturase: AFK63_01870.

Zeaxanthin biosynthesis, lycopene => beta-carotene => zeaxanthin (module M01045, complete in this genome)
1) Lycopene <=> gamma-Carotene (R05341, EC 5.5.1.19). Catalysed by lycopene beta-cyclase: AFK63_01875.
2) gamma-Carotene <=> beta-Carotene (R03824, EC 5.5.1.19). Catalysed by lycopene beta-cyclase: AFK63_01875.
3) beta-Carotene => beta-Cryptoxanthin. beta-Carotene + 2 Reduced ferredoxin + H+ + Oxygen <=> beta-Cryptoxanthin + 2 Oxidized ferredoxin + H2O (R07558, EC 1.14.15.24). Catalysed by beta-carotene 3-hydroxylase: AFK63_01860.
4) beta-Cryptoxanthin => Zeaxanthin. beta-Cryptoxanthin + 2 Reduced ferredoxin + H+ + Oxygen <=> Zeaxanthin + 2 Oxidized ferredoxin + H2O (R07559, EC 1.14.15.24). Catalysed by beta-carotene 3-hydroxylase: AFK63_01860.

Lutein biosynthesis, plants, lycopene => lutein (module M01040, partly present)
1) Lycopene => delta-Carotene. Reaction R06963. No gene is listed for this step.
2) delta-Carotene <=> alpha-Carotene (R06962, EC 5.5.1.19). Catalysed by lycopene beta-cyclase: AFK63_01875.
3) alpha-Carotene => Zeinoxanthin. alpha-Carotene + 2 Reduced ferredoxin + H+ + Oxygen <=> Zeinoxanthin + 2 Oxidized ferredoxin + H2O (R07530, EC 1.14.15.24). Catalysed by beta-carotene 3-hydroxylase: AFK63_01860.
4) Zeinoxanthin => Lutein. Reaction R07531. No gene is listed for this step.

Further reactions
- Canthaxanthin => Phoenicoxanthin. Canthaxanthin + 2 Reduced ferredoxin + H+ + Oxygen <=> Phoenicoxanthin + 2 Oxidized ferredoxin + H2O (R07568, EC 1.14.15.24). Catalysed by beta-carotene 3-hydroxylase: AFK63_01860.
- Phoenicoxanthin => Astaxanthin. Phoenicoxanthin + 2 Reduced ferredoxin + H+ + Oxygen <=> Astaxanthin + 2 Oxidized ferredoxin + H2O (R07572, EC 1.14.15.24). Catalysed by beta-carotene 3-hydroxylase: AFK63_01860.
- Prephytoene diphosphate => 15-cis-Phytoene. Prephytoene diphosphate <=> all-trans-Phytoene + Diphosphate (R07270, EC 2.5.1.32). Catalysed by 15-cis-phytoene synthase: AFK63_01865.
- all-trans-Neurosporene <=> beta-Zeacarotene (R04801, EC 5.5.1.19). Catalysed by lycopene beta-cyclase: AFK63_01875.
- beta-Zeacarotene <=> 7,8-Dihydro-beta-carotene (R07856, EC 5.5.1.19). Catalysed by lycopene beta-cyclase: AFK63_01875.
- alpha-Cryptoxanthin => Lutein. alpha-Cryptoxanthin + 2 Reduced ferredoxin + H+ + Oxygen <=> Lutein + 2 Oxidized ferredoxin + H2O (R07851, EC 1.14.15.24). Catalysed by beta-carotene 3-hydroxylase: AFK63_01860.
- Echinenone => 3'-Hydroxyechinenone. Echinenone + 2 Reduced ferredoxin + H+ + Oxygen <=> 3'-Hydroxyechinenone + 2 Oxidized ferredoxin + H2O (R07561, EC 1.14.15.24). Catalysed by beta-carotene 3-hydroxylase: AFK63_01860.
- 3'-Hydroxyechinenone => Adonixanthin. 3'-Hydroxyechinenone + 2 Reduced ferredoxin + H+ + Oxygen <=> Adonixanthin + 2 Oxidized ferredoxin + H2O (R07569, EC 1.14.15.24). Catalysed by beta-carotene 3-hydroxylase: AFK63_01860.
- Echinenone => 3-Hydroxyechinenone. Echinenone + 2 Reduced ferredoxin + H+ + Oxygen <=> 3-Hydroxyechinenone + 2 Oxidized ferredoxin + H2O (R07562, EC 1.14.15.24). Catalysed by beta-carotene 3-hydroxylase: AFK63_01860.
- 3-Hydroxyechinenone => Adonixanthin. 3-Hydroxyechinenone + 2 Reduced ferredoxin + H+ + Oxygen <=> Adonixanthin + 2 Oxidized ferredoxin + H2O (R07570, EC 1.14.15.24). Catalysed by beta-carotene 3-hydroxylase: AFK63_01860.
- Zeaxanthin => Zeaxanthin diglucoside. Zeaxanthin + 2 UDP-glucose <=> Zeaxanthin diglucoside + 2 UDP (R07574, EC 2.4.1.276). Catalysed by zeaxanthin glucosyltransferase: AFK63_01880.

Modules complete in this genome
- Lycopene biosynthesis, geranylgeranyl-PP => lycopene (M00097)
- Zeaxanthin biosynthesis, lycopene => beta-carotene => zeaxanthin (M01045)
